Protein lipoylation via exogenous pathway in Amorphotheca resinae ATCC 22711

Class: Protein modification. Proteins placed by automatic annotation (unreviewed entries).

Other members. Genes: M430DRAFT_14368 (A0A2T3BCG9)
